Ubiquinone biosynthesis in Spiribacter salinus M19-40

Class: Cofactor biosynthesis. Proteins placed by automatic annotation (unreviewed entries).

Member: chorismate lyase (EC 4.1.3.40). Genes: ubiC (SPISAL_01470, R4VL95)
  chorismate = 4-hydroxybenzoate + pyruvate [RHEA:16505]
Member: 4-hydroxybenzoate polyprenyltransferase (EC 2.5.1.39). Genes: ubiA (SPISAL_01475, R4V308)
  all-trans-octaprenyl diphosphate + 4-hydroxybenzoate = 4-hydroxy-3-(all-trans-octaprenyl)benzoate + diphosphate [RHEA:27782]
Member: 2-methoxy-6-polyprenyl-1,4-benzoquinol methylase (EC 2.1.1.201); demethylmenaquinone methyltransferase (EC 2.1.1.163). Genes: ubiE (SPISAL_00100, R4VCP3)
  a 2-methoxy-6-(all-trans-polyprenyl)benzene-1,4-diol + S-adenosyl-L-methionine = a 5-methoxy-2-methyl-3-(all-trans-polyprenyl)benzene-1,4-diol + S-adenosyl-L-homocysteine + H(+) [RHEA:28286]
  a 2-demethylmenaquinol + S-adenosyl-L-methionine = a menaquinol + S-adenosyl-L-homocysteine + H(+) [RHEA:42640]
Member: 4-hydroxy-3-polyprenylbenzoate decarboxylase (EC 4.1.1.98). Genes: ubiD (SPISAL_01270, R4VL59)
  a 4-hydroxy-3-(all-trans-polyprenyl)benzoate + H(+) = a 2-(all-trans-polyprenyl)phenol + CO2 [RHEA:41680]
Member: 3-demethylubiquinol 3-O-methyltransferase (EC 2.1.1.64); 2-polyprenyl-6-hydroxyphenol methylase (EC 2.1.1.222). Genes: ubiG (SPISAL_03335, R4VEU0), ubiG (SPISAL_06120, R4VP88)
  a 3-demethylubiquinol + S-adenosyl-L-methionine = a ubiquinol + S-adenosyl-L-homocysteine + H(+) [RHEA:44380]
  a 3-(all-trans-polyprenyl)benzene-1,2-diol + S-adenosyl-L-methionine = a 2-methoxy-6-(all-trans-polyprenyl)phenol + S-adenosyl-L-homocysteine + H(+) [RHEA:31411]
Other members. Genes: ubiB (SPISAL_00090, R4V244), ubiJ (SPISAL_00095, R4V4W0), SPISAL_08150 (R4V778), SPISAL_05660 (R4VGB2), ubiK (SPISAL_01195, R4VL44)
